S-adenosyl-L-methionine biosynthesis in Saccharomycodes ludwigii

Class: Amino-acid biosynthesis. Proteins placed by automatic annotation (unreviewed entries).

Sub-pathway: S-adenosyl-L-methionine from L-methionine
Step 1 of 1: methionine adenosyltransferase (EC 2.5.1.6). Genes: SCODWIG_03064 (A0A376B9E3)
  L-methionine + ATP + H2O = S-adenosyl-L-methionine + phosphate + diphosphate [RHEA:21080]
